Scf00825.g22047 targets
Utricularia gibba, PlantRegMap

Method: promoter motif matches that lie in conserved elements or pass the FunTFBS conservation filter

Targets with a functional binding site (FunTFBS) (8):
Scf00003.g597, Scf00016.g2364, Scf00031.g3895, Scf00092.g8011, Scf00094.g8167, Scf00160.g11042, Scf00448.g17849, Scf00718.g21107

Targets with a motif in a conserved element (32):
Scf00028.g3531, Scf00028.g3593, Scf00032.g3958, Scf00038.g4527, Scf00045.g5090, Scf00059.g6121, Scf00076.g7123, Scf00076.g7124, Scf00079.g7279, Scf00101.g8511, Scf00128.g9816, Scf00143.g10365, Scf00252.g13841, Scf00262.g14089, Scf00264.g14107, Scf00264.g14127, Scf00296.g14920, Scf00301.g15013, Scf00318.g15362, Scf00321.g15440, Scf00348.g15993, Scf00436.g17649, Scf00447.g17837, Scf00456.g17983, Scf00488.g18503,
Scf00517.g18928, Scf00667.g20638, Scf00671.g20688, Scf00892.g22534, Scf00914.g22688, Scf00986.g23130, Scf01137.g23886
